7,8-dihydroneopterin triphosphate biosynthesis in Coturnix japonica

Class: Cofactor biosynthesis. Proteins placed by automatic annotation (unreviewed entries).

Sub-pathway: 7,8-dihydroneopterin triphosphate from GTP
Step 1 of 1: GTP cyclohydrolase I (EC 3.5.4.16). Genes: GCH1 (A0A8C2T0Y0)
  GTP + H2O = 7,8-dihydroneopterin 3'-triphosphate + formate + H(+) [RHEA:17473]
